G1 phase

Organism: Oryza brachyantha
Source: Plant Reactome R-OBR-9640760

Inferred computationally, by protein orthology, from the curated rice pathway; names of forms and residue numbers follow that pathway's proteins.

Part of: Mitosis

Steps (the source gives no order; links and order are inferred where one step's product is used by another):

1. Formation of partially active CDKA:CycD complex
Homologues of CDKA-2 + CycD => CDKA:CycD
Location: nucleoplasm
Where:
  Homologues of CDKA-2 = any of OB02G11660, LOC102712697
  CycD = any of LOC102704082, OB09G19800, LOC102712561
  CDKA:CycD = complex of Homologues of CDKA-2, CycD
Followed by: step 2, step 3

2. Formation of active Phospho-CDKA:CycD complex
CDKA:CycD + ATP => Phospho-CDKA:CycD + ADP
Location: nucleoplasm
Catalysed by: CAK:CycH-1, cyclin-dependent protein serine/threonine kinase activity (EC 2.7.11.22)
Where:
  Phospho-CDKA:CycD = complex of CycD, Homologues of Phospho-CDKA-2
  Homologues of Phospho-CDKA-2 = any of phospho-OB02G11660, phospho-OB02G11680 (LOC102712697)
  phospho-OB02G11660: with phosphorylated residue
  phospho-OB02G11680 (LOC102712697): with phosphorylated residue
  CAK:CycH-1 = complex of Ghost homologue of CAK, LOC102706645

3. Inactivation of CDKA:CycD complex by binding of CDK inhibitors
KRP + CDKA:CycD => CDKA:CycD:KRP
Location: nucleoplasm
Where:
  KRP = any of OB02G40490, OB11G24910, OB10G20200, OB03G13000
  CDKA:CycD:KRP = complex of KRP, CDKA:CycD

Genes (10): LOC102704082, LOC102706645, LOC102712561, LOC102712697, OB02G11660, OB02G40490, OB03G13000, OB09G19800, OB10G20200, OB11G24910